A KEGG organism pathway
Organism: Zonotrichia leucophrys gambelii (white-crowned sparrow) (Eukaryotes > Animals > Birds > Passeriformes)
Genes are placed on KEGG's reference pathway by orthology. The organism may not use every step.
Only part of this genome's gene assignments is listed here.

## Reaction sequence 1
Step 1: C22970 => C22971. C22970 + H2O <=> C22971 + Hexadecanoic acid (R13398, EC 3.-.-.-). Catalysed by GPI inositol-deacylase: PGAP1 (135450019).
Step 2: C22971 => C22963. C22971 + H2O <=> C22963 + Ethanolamine phosphate (R13399, EC 3.1.-.-). Catalysed by ethanolamine phosphate phosphodiesterase: MPPE1 (135444338).
Step 3: C22963 => C22964. C22963 + H2O <=> C22964 + Unsaturated fatty acid (R13394, EC 3.1.1.-). Catalysed by post-GPI attachment to proteins factor 3: PGAP3 (135458631).
Step 4: C22964 => C22965. C22964 + Stearoyl-CoA <=> C22965 + CoA (R13396, EC 2.3.1.-). Catalysed by post-GPI attachment to proteins factor 2: PGAP2 (135443904).

## Reaction sequence 2 (genes listed for only part of it)
Step 1: 1-Phosphatidyl-D-myo-inositol => (GlcNAc)1 (Ino-P)1. UDP-N-acetyl-D-glucosamine + 1-Phosphatidyl-D-myo-inositol <=> UDP + G00143 (R05916, EC 2.4.1.198). Catalysed by phosphatidylinositol N-acetylglucosaminyltransferase subunit A: PIGA (135445517); phosphatidylinositol N-acetylglucosaminyltransferase subunit H: PIGH (135448216); phosphatidylinositol N-acetylglucosaminyltransferase subunit C: PIGC (135451034); phosphatidylinositol N-acetylglucosaminyltransferase subunit Q: PIGQ (135454043); phosphatidylinositol N-acetylglucosaminyltransferase subunit P: PIGP (135444081); dolichol phosphate-mannose biosynthesis regulatory protein: DPM2 (135454970); phosphatidylinositol N-acetylglucosaminyltransferase subunit Y: PIGY (135446796).
Step 2: (GlcNAc)1 (Ino-P)1 => (GlcN)1 (Ino-P)1. G00143 + H2O <=> G00144 + Acetate (R05917, EC 3.5.1.89). Catalysed by N-acetylglucosaminylphosphatidylinositol deacetylase: PIGL (135455893).
Step 3: (GlcN)1 (Ino-P)1 => (GlcN)1 (Ino(acyl)-P)1. Reaction R05918.
Step 4: (GlcN)1 (Ino(acyl)-P)1 => (GlcN)1 (Ino(acyl)-P)1 (Man)1. Dolichyl phosphate D-mannose + G00145 <=> Dolichyl phosphate + G00146 (R05919, EC 2.4.1.-). Catalysed by GPI mannosyltransferase 1 subunit M: PIGM (135445637); GPI mannosyltransferase 1 subunit X: PIGX (135451575).
Step 5: (GlcN)1 (Ino(acyl)-P)1 (Man)1 <=> (GlcN)1 (Ino(acyl)-P)1 (Man)2. G00146 + Dolichyl phosphate D-mannose <=> G13128 + Dolichyl phosphate (R12350, EC 2.4.1.-). Catalysed by GPI mannosyltransferase 2: PIGV (135457106).
Step 6: (GlcN)1 (Ino(acyl)-P)1 (Man)2 <=> (GlcN)1 (Ino(acyl)-P)1 (Man)2 (EtN)1 (P)1. G13128 + Phosphatidylethanolamine <=> G00148 + 1,2-Diacyl-sn-glycerol (R12351, EC 2.7.-.-). Catalysed by GPI ethanolamine phosphate transferase 1: PIGN (135444175).
Step 7: (GlcN)1 (Ino(acyl)-P)1 (Man)2 (EtN)1 (P)1 => (GlcN)1 (Ino(acyl)-P)1 (Man)3 (EtN)1 (P)1. Dolichyl phosphate D-mannose + G00148 <=> Dolichyl phosphate + G00149 (R05922, EC 2.4.1.-). Catalysed by GPI mannosyltransferase 3: PIGB (135452443).
Step 8: (GlcN)1 (Ino(acyl)-P)1 (Man)3 (EtN)1 (P)1 => (GlcN)1 (Ino(acyl)-P)1 (Man)3 (EtN)2 (P)2. Phosphatidylethanolamine + G00149 <=> 1,2-Diacyl-sn-glycerol + G13044 (R08107, EC 2.7.-.-). Catalysed by GPI ethanolamine phosphate transferase 2/3 subunit F: PIGF (135445843); GPI ethanolamine phosphate transferase 3 subunit O: PIGO (135459699).
Step 9: (GlcN)1 (Ino(acyl)-P)1 (Man)3 (EtN)2 (P)2 => (GlcN)1 (Ino(acyl)-P)1 (Man)3 (EtN)3 (P)3. Phosphatidylethanolamine + G13044 <=> 1,2-Diacyl-sn-glycerol + G13152 (R12702, EC 2.7.-.-). Catalysed by GPI ethanolamine phosphate transferase 2/3 subunit F: PIGF; ethanolamine phosphate transferase 2 subunit G: PIGG (135459904).

## Further reactions
- (GlcN)1 (Ino-P)1 => 6-(alpha-D-glucosaminyl)-1D-myo-inositol. G00144 + H2O <=> 6-(alpha-D-glucosaminyl)-1D-myo-inositol + Phosphatidate (R06623, EC 3.1.4.50). Catalysed by glycosylphosphatidylinositol phospholipase D: GPLD1 (135444053).
- Dolichyl phosphate D-mannose + (GlcN)1 (Ino(acyl)-P)1 (Man)3 (EtN)1 (P)1 => (GlcN)1 (Ino(acyl)-P)1 (Man)4 (EtN)1 (P)1. Dolichyl phosphate D-mannose + G00149 <=> Dolichyl phosphate + G00140 (R07129, EC 2.4.1.-). Catalysed by GPI mannosyltransferase 4: PIGZ (135451816).
- (GlcN)1 (Ino(acyl)-P)1 (Man)4 (EtN)1 (P)1 + Phosphatidylethanolamine => (GlcN)1 (Ino(acyl)-P)1 (Man)4 (EtN)2 (P)2. Phosphatidylethanolamine + G00140 <=> 1,2-Diacyl-sn-glycerol + G00141 (R05923, EC 2.7.-.-). Catalysed by GPI ethanolamine phosphate transferase 2/3 subunit F: PIGF; GPI ethanolamine phosphate transferase 3 subunit O: PIGO.
- (GlcN)1 (Ino(acyl)-P)1 (Man)4 (EtN)2 (P)2 + Phosphatidylethanolamine => (GlcN)1 (Ino(acyl)-P)1 (Man)4 (EtN)3 (P)3. Phosphatidylethanolamine + G00141 <=> 1,2-Diacyl-sn-glycerol + G00151 (R05924, EC 2.7.-.-). Catalysed by GPI ethanolamine phosphate transferase 2/3 subunit F: PIGF; ethanolamine phosphate transferase 2 subunit G: PIGG.
- C22972 => Hexadecanoic acid + C22966. C22972 + H2O <=> C22966 + Hexadecanoic acid (R12687, EC 3.-.-.-). Catalysed by GPI inositol-deacylase: PGAP1.
- C22966 => C22967. C22966 + H2O <=> C22967 + Unsaturated fatty acid (R13395, EC 3.1.1.-). Catalysed by post-GPI attachment to proteins factor 3: PGAP3.
- (GlcN)1 (Man)3 (EtN)2 (P)2 (protein)1 (Ino-P)1 => (GalNAc)1 (GlcN)1 (Man)3 (EtN)2 (P)2 (protein)1 (Ino-P)1. UDP-N-acetyl-D-galactosamine + G13046 <=> UDP + G13350 (R13390). Catalysed by post-GPI attachment to proteins factor 4: PGAP4 (135459971).
- (GalNAc)1 (GlcN)1 (Man)3 (EtN)2 (P)2 (protein)1 (Ino-P)1 => (Gal)1 (GalNAc)1 (GlcN)1 (Man)3 (EtN)2 (P)2 (protein)1 (Ino-P)1. UDP-D-galactose + G13350 <=> UDP + G13351 (R13391, EC 2.4.1.62). Catalysed by ganglioside galactosyltransferase: 135441911.

## Other genes on the map
- GPAA1 (135461069): GPI-anchor transamidase subunit GAA1 [K05289]
- PIGK (135450907): GPI-anchor transamidase subunit K [K05290]
- PIGS (135455815): GPI-anchor transamidase subunit S [K05291]
- PIGT (135456082): GPI-anchor transamidase subunit T [K05292]
- PIGU (135456294): GPI-anchor transamidase subunit U [K05293]

This pathway is Glycosylphosphatidylinositol (GPI)-anchor biosynthesis - Zonotrichia leucophrys gambelii (white-crowned sparrow).
KEGG pathway zle00563
Class: Metabolism > Glycan biosynthesis and metabolism

Cell surface proteins can be attached to the cell membrane via the glycolipid structure called glycosylphosphatidylinositol (GPI) anchor. Hundreds of GPI-anchored proteins have been identified in many eukaryotes ranging from protozoa and fungi to mammals. All protein-linked GPI anchors share a common core structure, characterized by the substructure Man (a1-4) GlcN (a1-6) myo-inositol-1P-lipid. Biosynthesis of GPI anchors proceeds in three stages: (i) preassembly of a GPI precursor in the ER membrane, (ii) attachment of the GPI to the C-terminus of a newly synthesized protein in the lumen of the ER, and (iii) lipid remodeling and/or carbohydrate side-chain modifications in the ER and the Golgi. Defects of GPI anchor biosynthesis gene result in a genetic disorder, paroxysmal nocturnal hemoglobinuria.

## Modules complete in this genome
- GPI-anchor remodeling (M00983)
